One subsystem of EMBL GEMs Bacillus wakoensis JCM 9140, a genome-scale metabolic model of Bacillus wakoensis JCM 9140: 6 reactions and 5 genes.
The model file names no subsystems; reactions are grouped by the subsystem or pathway that their identifiers have in BiGG, VMH, KEGG or MetaCyc, so a group may be only a fragment of its pathway.

reaction | equation | compartment | EC | gene rule | PMID
Acyl Carrier Protein Synthase | CoA + H2O -> 2 H+ + Pantetheine 4'-phosphate + Adenosine 3',5'-bisphosphate | cytosol | 3.6.1.- | WP_081727696.1 | -
Futalosine synthase | Chorismate + H+ + IMP + Phosphoenolpyruvate -> CO2 + 2 Phosphate + Pyruvate + Futalosine | cytosol | - | WP_034742988.1 | -
Futalosine hydrolase | H2O + Futalosine -> Hypoxanthine + De-hypoxanthine futalosine | cytosol | 3.2.2.26 | - | -
Dehypoxanthinylfutalosine cyclase | 2 S-Adenosyl-L-methionine + 2 Flavodoxin reduced + De-hypoxanthine futalosine -> 2 5'-Deoxyadenosine + 2 Flavodoxin semi oxidized + 2 L-Methionine + Cyclic de-hypoxanthine futalosine | cytosol | - | WP_034750856.1 | -
1,4-dihydroxy-6-naphthoate synthase | Cyclic de-hypoxanthine futalosine -> 1,4-Dihydroxy-2-naphthoate + D-Glyceraldehyde | cytosol | - | WP_034746592.1 | -
Phosphopantothenate-cysteine ligase | D-4'-Phosphopantothenate + CTP + L-Cysteine -> N-((R)-4-Phosphopantothenoyl)-L-cysteine + CDP + H+ + Phosphate | cytosol | 6.3.2.5 | WP_034740828.1 | -

Subsystem: Vitamins and Cofactor Biosynthesis